Sulfate assimilation in Pseudocercospora musae

Class: Sulfur metabolism. Proteins placed by automatic annotation (unreviewed entries).

Member: adenylyl-sulfate kinase (EC 2.7.1.25); sulfate adenylyltransferase (EC 2.7.7.4). Genes: MET3 (AC579_7579, A0A139I287)
  adenosine 5'-phosphosulfate + ATP = 3'-phosphoadenylyl sulfate + ADP + H(+) [RHEA:24152]
  sulfate + ATP + H(+) = adenosine 5'-phosphosulfate + diphosphate [RHEA:18133]
